Polypeptide chain elongation in Cytobacillus praedii

Class: Protein biosynthesis. Proteins placed by automatic annotation (unreviewed entries).

Other members. Genes: efp (E0Y62_15140, A0A4R1AY84)
